Protein homeostasis > proteolysis > serine-type peptidase activities > S8-class protease (subtilisin) families > protease (SBT5)
Citrus clementina, MapMan bin assignment (PLAZA 5.0)

Identifier: 19.4.2.1.5
Parent bin: Protein homeostasis > proteolysis > serine-type peptidase activities > S8-class protease (subtilisin) families

Genes assigned to this bin (11):
Ciclev10018333m.g LOC18040964 LOC18041741 LOC18042306 LOC18051624 LOC18051709 LOC18051734 LOC18053091 LOC18054716 LOC18054718 LOC18054719
